EMBL GEMs Scytonema tolypothrichoides VB 61278: Exchange and demand reactions
Organism: Scytonema tolypothrichoides VB 61278
145 reactions.

Boundary reactions, extracellular space, both ways: (R)-Propane-1,2-diol; D-Glucose; H2O; 2-Dehydro-D-gluconate; H+; Bicarbonate; L-Leucine; 3-Methylbutanoic acid; 4-Aminobenzoate; 4-Hydroxybenzoate; L-Alanine; Chloride; L-alanine-D-glutamate-meso-2,6-diaminoheptanedioate-D-alanine; 5-Dehydro-D-gluconate; 5-Methylthio-D-ribose; L-Arabinose; Acetaldehyde; Acetate; Choline; Phosphate; Ammonium; L-Malate; D-Alanyl-D-alanine; D-Alanine; L-Glutamine; Glycine; L-Serine; Allantoin; Maltose; N-Acetyl-D-glucosamine(anhydrous)N-Acetylmuramic acid; D Arabinose; Fe3+; L-Lysine; Ornithine; L-Aspartate; Arsenite; Arsenate; Potassium; L-Proline; Cellobiose; Methanol; Alpha Methyl D glucoside; Beta Methylglucoside; Butanesulfonate; Butanesulfonate; Butyrate (n-C4:0); Benzoate; Calcium; 1,5-Diaminopentane; Choline sulfate; Magnesium; Mn2+; Co2+; Zinc; Formate; Oxalate; CO2; L-Carnitine; Cu2+; Cu+; Cyanate; O2; L-Glutamate; Dodecanoate (n-C12:0); D-Serine; D-Galacturonate; Ethanolamine; Ethanesulfonate; Ethanesulfonate; Ethanol; H2; Fe2+; Formamide; D-Glucose 1-phosphate; Glycerophosphoglycerol; Alpha-D-Galactose 1-phosphate; Reduced glutathione; D-Glucarate; D-Glucuronate 1-phosphate; D-Glucuronate; D-Glyceraldehyde; Glycine betaine; Glycerol; Guanine; Carbonic acid; Hydrogen sulfide; 3-hydroxycinnamic acid; Hexanesulfonate; L-Histidine; 4-Hydroxyphenylacetate; 3-(3-hydroxy-phenyl)propionate; Hypoxanthine; Taurine; Isobutyrate; Indole 3 acetaldehyde; L-Isoleucine; Indole; Isethionic acid; Isethionate; Lactose; L-Lactate; Maltoheptaose; D-Mannose 1-phosphate; D-Mannose 6-phosphate; Melibiose; L-Methionine; Molybdate; Undecaprenyl-diphospho-N-acetylmuramoyl-(N-acetylglucosamine)-L-ala-D-glu-meso-2,6-diaminopimeloyl-D-ala-D-ala; Methanesulfonate; Nitrogen; Nitrite; Nitrate; Nitric oxide; Undecaprenyl diphosphate galactose-rhamnose-mannose-abequose-acetyl; Phenylacetic acid; Phthiocerol dimycocerosate A (Mtb); Propionate (n-C3:0); Putrescine; Pyruvate; Sulfate; L-Tyrosine; L-Valine; Spermidine; Urea; D-Ribose; Salmochelin-S4-Fe-III; Salmochelin-S4; D-Sorbitol; Sulfite; Sulfur; Sulfoacetate; Sulfoacetate; Toluene; Trehalose; Xylan (12 backbone units, 3 glcur side chain); Xylan (4 backbone units, 1 glcur side chain); Xylan (8 backbone units, 2 glcur side chain); D-Xylose.
Boundary reactions, cytosol, leaves the system: 2-Octaprenyl-6-hydroxyphenol; 4-Hydroxy-benzyl alcohol; 5'-deoxyribose; Bis-molybdopterin guanine dinucleotide; Heme O; Lipoate (protein bound); Siroheme.